A KEGG organism pathway
Organism: Phascolarctos cinereus (koala) (Eukaryotes > Animals > Mammals > other Metatheria)
Derived from the reference map by orthology, which does not show that the pathway is active here.

[Interactions and regulation (reference wiring, genes placed by orthology)]
- D-Fructose activates PIK3R3 group (PIK3R3, PIK3R1, PIK3R2, PIK3CD, PIK3CA, PIK3CB).
- PIK3R3 group activates Phosphatidylinositol-3,4,5-trisphosphate.
- Phosphatidylinositol-3,4,5-trisphosphate activates AKT2/AKT1/AKT3.
- AKT2/AKT1/AKT3 indirectly activates 110199589 [SLC2A5].
- The complex of TAS1R2 + TAS1R3 activates GNAT3.
- GNAT3 activates PLCB3 group (PLCB3, PLCB1, PLCB4, PLCB2).
- PLCB3 group activates Diacylglycerol.
- Diacylglycerol activates PRKCB.
- PRKCB indirectly activates SLC2A2.

[Genes]
- HK1 (110200049): hexokinase-1 isoform X1 [K00844; EC 2.7.1.1]
- HKDC1 (110200090): putative hexokinase HKDC1 isoform X1 [K00844; EC 2.7.1.1]
- HK2 (110207611): hexokinase-2 isoform X1 [K00844; EC 2.7.1.1]
- HK3 (110216727): LOW QUALITY PROTEIN: hexokinase-3 [K00844; EC 2.7.1.1]
- PIK3CD (110199476): phosphatidylinositol 4,5-bisphosphate 3-kinase catalytic subunit delta isoform [K00922; EC 2.7.1.153]
- PIK3CA (110204454): phosphatidylinositol 4,5-bisphosphate 3-kinase catalytic subunit alpha isoform [K00922; EC 2.7.1.153]
- PIK3CB (110208219): phosphatidylinositol 4,5-bisphosphate 3-kinase catalytic subunit beta isoform isoform X1 [K00922; EC 2.7.1.153]
- G6PC1 (110198480): glucose-6-phosphatase [K01084; EC 3.1.3.9]
- G6PC2 (110211478): glucose-6-phosphatase 2 [K01084; EC 3.1.3.9]
- G6PC3 (110215726): glucose-6-phosphatase 3 isoform X1 [K01084; EC 3.1.3.9]
- 110216389: pancreatic alpha-amylase-like [K01176; EC 3.2.1.1]
- 110217676: LOW QUALITY PROTEIN: pancreatic alpha-amylase-like [K01176; EC 3.2.1.1]
- 110217703: pancreatic alpha-amylase-like [K01176; EC 3.2.1.1]
- SI (110210220): sucrase-isomaltase, intestinal [K01203; EC 3.2.1.48, 3.2.1.10]
- LCT (110223786): lactase-phlorizin hydrolase [K01229; EC 3.2.1.108, 3.2.1.62]
- FXYD2 (110210628): sodium/potassium-transporting ATPase subunit gamma isoform X1 [K01538]
- ATP1A2 (110203112): sodium/potassium-transporting ATPase subunit alpha-2 [K01539; EC 7.2.2.13]
- 110203115: sodium\/potassium-transporting ATPase subunit alpha-2-like isoform X1 [K01539; EC 7.2.2.13]
- ATP1A1 (110219354): sodium/potassium-transporting ATPase subunit alpha-1 [K01539; EC 7.2.2.13]
- ATP1A3 (110220180): LOW QUALITY PROTEIN: sodium/potassium-transporting ATPase subunit alpha-3 [K01539; EC 7.2.2.13]
- ATP1B2 (110194460): sodium/potassium-transporting ATPase subunit beta-2 [K01540]
- ATP1B3 (110197228): sodium/potassium-transporting ATPase subunit beta-3 [K01540]
- ATP1B1 (110199765): sodium/potassium-transporting ATPase subunit beta-1 [K01540]
- ATP1B4 (110200046): protein ATP1B4 [K01540]
- PIK3R3 (110209293): phosphatidylinositol 3-kinase regulatory subunit gamma [K02649]
- PIK3R1 (110216530): phosphatidylinositol 3-kinase regulatory subunit alpha isoform X1 [K02649]
- PIK3R2 (110223395): phosphatidylinositol 3-kinase regulatory subunit beta [K02649]
- AKT2 (110202713): RAC-beta serine/threonine-protein kinase [K04456; EC 2.7.11.1]
- AKT1 (110203042): LOW QUALITY PROTEIN: RAC-alpha serine/threonine-protein kinase [K04456; EC 2.7.11.1]
- AKT3 (110205475): RAC-gamma serine/threonine-protein kinase isoform X1 [K04456; EC 2.7.11.1]
- TAS1R2 (110198764): LOW QUALITY PROTEIN: taste receptor type 1 member 2 [K04625]
- TAS1R3 (110197809): taste receptor type 1 member 3 [K04626]
- CACNA1D (110197022): voltage-dependent L-type calcium channel subunit alpha-1D isoform X1 [K04851]
- PLCB3 (110195440): LOW QUALITY PROTEIN: 1-phosphatidylinositol 4,5-bisphosphate phosphodiesterase beta-3 [K05858; EC 3.1.4.11]
- PLCB1 (110207938): 1-phosphatidylinositol 4,5-bisphosphate phosphodiesterase beta-1 isoform X1 [K05858; EC 3.1.4.11]
- PLCB4 (110207974): 1-phosphatidylinositol 4,5-bisphosphate phosphodiesterase beta-4 isoform X1 [K05858; EC 3.1.4.11]
- PLCB2 (110223673): 1-phosphatidylinositol 4,5-bisphosphate phosphodiesterase beta-2 isoform X1 [K05858; EC 3.1.4.11]
- SLC2A2 (110203994): solute carrier family 2, facilitated glucose transporter member 2 [K07593]
- 110199589: solute carrier family 2, facilitated glucose transporter member 5-like isoform X1 [K08143]
- SLC37A4 (110207207): LOW QUALITY PROTEIN: glucose-6-phosphate exchanger SLC37A4 [K08171]
- 110216165: maltase-glucoamylase, intestinal-like [K12047; EC 3.2.1.20, 3.2.1.3]
- MGAM (110216253): LOW QUALITY PROTEIN: maltase-glucoamylase, intestinal [K12047; EC 3.2.1.20, 3.2.1.3]
- SLC5A1 (110215333): sodium/glucose cotransporter 1 isoform X1 [K14158]
- 110215343: sodium/glucose cotransporter 1-like isoform X1 [K14158]
- PRKCB (110214622): protein kinase C beta type isoform X1 [K19662; EC 2.7.11.13]
- GNAT3 (110206957): guanine nucleotide-binding protein G(t) subunit alpha 3 [K19729]

This pathway is Carbohydrate digestion and absorption - Phascolarctos cinereus (koala).
KEGG pathway pcw04973
Class: Organismal Systems > Digestive system

Dietary carbohydrate in humans and omnivorous animals is a major nutrient. The carbohydrates that we ingest vary from the lactose in milk to complex carbohydrates. These carbohydrates are digested to monosaccharides, mostly glucose, galactose and fructose, prior to absorption in the small intestine. Glucose and galactose are initially transported into the enterocyte by SGLT1 located in the apical brush border membrane and then exit through the basolateral membrane by either GLUT2 or exocytosis. In a new model of intestinal glucose absorption, transport by SGLT1 induces rapid insertion and activation of GLUT2 in the brush border membrane by a PKC betaII-dependent mechanism. Moreover, trafficking of apical GLUT2 is rapidly up-regulated by glucose and artificial sweeteners, which act through T1R2 + T1R3/alpha-gustducin to activate PLC-beta2 and PKC-beta II. Fructose is transported separately by the brush border GLUT5 and then released out of the enterocyte into the blood by GLUT2.
